# Protein homeostasis > protein quality control > ribosome-associated chaperone activities > co-chaperone (ZRF)

Organism: Eucalyptus grandis
Source: MapMan bin assignment (PLAZA 5.0)

Genes assigned to this bin (1):
- LOC104454497 (dnaJ homolog subfamily C member 2)

Identifier: 19.1.2.3
Parent bin: Protein homeostasis > protein quality control > ribosome-associated chaperone activities
